XMP biosynthesis via de novo pathway in Clostridium scatologenes

Class: Purine metabolism. Proteins placed by automatic annotation (unreviewed entries).

Sub-pathway: XMP from IMP
Step 1 of 1: IMP dehydrogenase (EC 1.1.1.205). Genes: guaB (CSCA_4594, A0A0E3MA50)
  IMP + NAD(+) + H2O = XMP + NADH + H(+) [RHEA:11708]
